Citric Acid Cycle in Streptomyces scopuliridis RB72 NRRL B 24574
Subsystem of EMBL GEMs Streptomyces scopuliridis RB72 NRRL B 24574, a genome-scale metabolic model of Streptomyces scopuliridis RB72 NRRL B 24574. It holds 12 reactions and 23 genes.
The model file names no subsystems; reactions are grouped by the subsystem or pathway that their identifiers have in BiGG, VMH, KEGG or MetaCyc, so a group may be only a fragment of its pathway.

1. Oxoglutarate dehydrogenase (dihydrolipoamide S-succinyltransferase), EC 2.3.1.61
   Coenzyme A + S Succinyldihydrolipoamide -> Succinyl-CoA + Dihydrolipoamide  (cytosol)
   Genes: WP_030352770.1

2. Succinyl-CoA synthetase (ADP-forming), EC 6.2.1.5
   ATP + Coenzyme A + Succinate <-> ADP + Phosphate + Succinyl-CoA  (cytosol)
   Genes: sucC [WP_030351522_1] and sucD [WP_030351523_1]

3. Fumarate reductase
   Fumarate + Menaquinol 8 -> Menaquinone 8 + Succinate  (cytosol)
   Genes: (WP_030351576.1 and WP_030351577.1 and OG949_RS14145 [WP_030351578_1] and sdhC [WP_078490635_1]) or (WP_030351577.1 and OG949_RS14145 [WP_030351578_1] and WP_030352940.1 and sdhC [WP_078490635_1]) or (WP_030351577.1 and OG949_RS14145 [WP_030351578_1] and OG949_RS12600 [WP_030352941_1] and sdhC [WP_078490635_1])

4. Fumarate reductase, EC 1.3.99.1
   2-Demethylmenaquinol 8 + Fumarate -> 2-Demethylmenaquinone 8 + Succinate  (cytosol)
   Genes: (WP_030351576.1 and WP_030351577.1 and OG949_RS14145 [WP_030351578_1] and sdhC [WP_078490635_1]) or (WP_030351577.1 and OG949_RS14145 [WP_030351578_1] and WP_030352940.1 and sdhC [WP_078490635_1]) or (WP_030351577.1 and OG949_RS14145 [WP_030351578_1] and OG949_RS12600 [WP_030352941_1] and sdhC [WP_078490635_1])

5. Fumarase, EC 4.2.1.2
   Fumarate + H2O <-> L-Malate  (cytosol)
   Genes: WP_030350642.1 or WP_030352983.1 or WP_030352984.1

6. Malate dehydrogenase, EC 1.1.1.37
   L-Malate + Nicotinamide adenine dinucleotide <-> H+ + Nicotinamide adenine dinucleotide - reduced + Oxaloacetate  (cytosol)
   Genes: OG949_RS14390 [WP_030351536_1]

7. Citrate synthase, EC 2.3.3.3
   Acetyl-CoA + H2O + Oxaloacetate -> Citrate + Coenzyme A + H+  (cytosol)
   Genes: WP_030350159.1 or WP_030350160.1 or OG949_RS21920 [WP_030351283_1] or WP_037727813.1 or WP_078490739.1

8. Aconitase, EC 4.2.1.3
   Citrate <-> Isocitrate  (cytosol)
   Genes: WP_030350760.1

9. Isocitrate dehydrogenase (NADP), EC 1.1.1.42
   Isocitrate + Nicotinamide adenine dinucleotide phosphate <-> 2-Oxoglutarate + CO2 + Nicotinamide adenine dinucleotide phosphate - reduced  (cytosol)
   Genes: WP_030349682.1

10. 2 oxoglutarate decarboxylase, EC 4.1.1.71
   2-Oxoglutarate + H+ -> CO2 + Succinic semialdehyde  (cytosol)
   Genes: WP_030355660.1

11. Citrate lyase, EC 4.1.3.6
   Citrate -> Acetate + Oxaloacetate  (cytosol)
   Genes: WP_030353972.1

12. Succinate dehydrogenase, EC 1.3.5.1
   Flavin adenine dinucleotide reduced + Fumarate -> Flavin adenine dinucleotide oxidized + Succinate  (cytosol)
   Genes: WP_030350251.1 or (WP_030351576.1 and WP_030351577.1 and OG949_RS14145 [WP_030351578_1] and sdhC [WP_078490635_1]) or (WP_030351577.1 and OG949_RS14145 [WP_030351578_1] and WP_030352940.1 and sdhC [WP_078490635_1]) or (WP_030351577.1 and OG949_RS14145 [WP_030351578_1] and OG949_RS12600 [WP_030352941_1] and sdhC [WP_078490635_1])